Pathway: Peptidoglycan biosynthesis - Tenacibaculum finnmarkense
KEGG pathway tfi00550
Organism: Tenacibaculum finnmarkense (Prokaryotes > Bacteria > Bacteroidota > Tenacibaculum)
The steps and any description are KEGG's general ones. This genome's genes are matched to them by orthology.
Class: Metabolism > Glycan biosynthesis and metabolism

Peptidoglycan is a macromolecule made of long aminosugar strands cross-linked by short peptides. It forms the cell wall in bacteria surrounding the cytoplasmic membrane. The glycan strands are typically comprised of repeating N-acetylglucosamine (GlcNAc) and N-acetylmuramic acid (MurNAc) disaccharides. Each MurNAc is linked to a peptide of three to five amino acid residues. Disaccharide subunits are first assembled on the cytoplasmic side of the bacterial membrane on a polyisoprenoid anchor (lipid I and II). Polymerization of disaccharide subunits by transglycosylases and cross-linking of glycan strands by transpeptidases occur on the other side of the membrane. Bacterial cell wall biosynthesis inhibitors form a major class of antibiotics.

Reactions
* UDP-N-acetyl-alpha-D-glucosamine => UDP-N-acetyl-3-(1-carboxyvinyl)-D-glucosamine. Phosphoenolpyruvate + UDP-N-acetyl-alpha-D-glucosamine <=> UDP-N-acetyl-3-(1-carboxyvinyl)-D-glucosamine + Orthophosphate (R00660, EC 2.5.1.7). Catalysed by UDP-N-acetylglucosamine 1-carboxyvinyltransferase: murA (PJJ26_06135).
* UDP-N-acetyl-3-(1-carboxyvinyl)-D-glucosamine => UDP-N-acetylmuramate. UDP-N-acetylmuramate + NAD+ <=> UDP-N-acetyl-3-(1-carboxyvinyl)-D-glucosamine + NADH + H+ (R03191, EC 1.3.1.98). Catalysed by UDP-N-acetylmuramate dehydrogenase: murB (PJJ26_06925).
* UDP-N-acetylmuramate => UDP-N-acetylmuramoyl-L-alanine. ATP + UDP-N-acetylmuramate + L-Alanine <=> ADP + Orthophosphate + UDP-N-acetylmuramoyl-L-alanine (R03193, EC 6.3.2.8). Catalysed by UDP-N-acetylmuramate--alanine ligase: murC (PJJ26_02010).
* UDP-N-acetylmuramoyl-L-alanine => UDP-N-acetylmuramoyl-L-alanyl-D-glutamate. ATP + UDP-N-acetylmuramoyl-L-alanine + D-Glutamate <=> ADP + Orthophosphate + UDP-N-acetylmuramoyl-L-alanyl-D-glutamate (R02783, EC 6.3.2.9). Catalysed by UDP-N-acetylmuramoylalanine--D-glutamate ligase: murD (PJJ26_01995).
* UDP-N-acetylmuramoyl-L-alanyl-gamma-D-glutamyl-L-lysine + D-Alanyl-D-alanine => UDPMurNAc(oyl-L-Ala-D-gamma-Glu-L-Lys-D-Ala-D-Ala). ATP + UDP-N-acetylmuramoyl-L-alanyl-gamma-D-glutamyl-L-lysine + D-Alanyl-D-alanine <=> ADP + Orthophosphate + UDPMurNAc(oyl-L-Ala-D-gamma-Glu-L-Lys-D-Ala-D-Ala) (R04573, EC 6.3.2.10). Catalysed by UDP-N-acetylmuramoyl-tripeptide--D-alanyl-D-alanine ligase: PJJ26_03165.
* UDPMurNAc(oyl-L-Ala-D-gamma-Glu-L-Lys-D-Ala-D-Ala) + di-trans,poly-cis-Undecaprenyl phosphate => MurAc(oyl-L-Ala-D-gamma-Glu-L-Lys-D-Ala-D-Ala)-diphospho-undecaprenol. UDPMurNAc(oyl-L-Ala-D-gamma-Glu-L-Lys-D-Ala-D-Ala) + di-trans,poly-cis-Undecaprenyl phosphate <=> UMP + MurAc(oyl-L-Ala-D-gamma-Glu-L-Lys-D-Ala-D-Ala)-diphospho-undecaprenol (R05629, EC 2.7.8.13). Catalysed by phospho-N-acetylmuramoyl-pentapeptide-transferase: mraY (PJJ26_01990).
* MurAc(oyl-L-Ala-D-gamma-Glu-L-Lys-D-Ala-D-Ala)-diphospho-undecaprenol => Undecaprenyl-diphospho-N-acetylmuramoyl-(N-acetylglucosamine)-L-alanyl-gamma-D-glutamyl-L-lysyl-D-alanyl-D-alanine. MurAc(oyl-L-Ala-D-gamma-Glu-L-Lys-D-Ala-D-Ala)-diphospho-undecaprenol + UDP-N-acetyl-alpha-D-glucosamine <=> Undecaprenyl-diphospho-N-acetylmuramoyl-(N-acetylglucosamine)-L-alanyl-gamma-D-glutamyl-L-lysyl-D-alanyl-D-alanine + UDP (R05662, EC 2.4.1.227). Catalysed by UDP-N-acetylglucosamine--N-acetylmuramyl-(pentapeptide) pyrophosphoryl-undecaprenol N-acetylglucosamine transferase: murG (PJJ26_02005).
* UDP-N-acetylmuramoyl-L-alanyl-D-glutamate => UDP-N-acetylmuramoyl-L-alanyl-gamma-D-glutamyl-meso-2,6-diaminopimelate. ATP + UDP-N-acetylmuramoyl-L-alanyl-D-glutamate + meso-2,6-Diaminoheptanedioate <=> ADP + Orthophosphate + UDP-N-acetylmuramoyl-L-alanyl-gamma-D-glutamyl-meso-2,6-diaminopimelate (R02788, EC 6.3.2.13). Catalysed by UDP-N-acetylmuramoyl-L-alanyl-D-glutamate--2,6-diaminopimelate ligase: PJJ26_01985.
* UDP-N-acetylmuramoyl-L-alanyl-gamma-D-glutamyl-meso-2,6-diaminopimelate + D-Alanyl-D-alanine => UDP-N-acetylmuramoyl-L-alanyl-D-glutamyl-6-carboxy-L-lysyl-D-alanyl-D-alanine. ATP + UDP-N-acetylmuramoyl-L-alanyl-gamma-D-glutamyl-meso-2,6-diaminopimelate + D-Alanyl-D-alanine <=> ADP + Orthophosphate + UDP-N-acetylmuramoyl-L-alanyl-D-glutamyl-6-carboxy-L-lysyl-D-alanyl-D-alanine (R04617, EC 6.3.2.10). Catalysed by UDP-N-acetylmuramoyl-tripeptide--D-alanyl-D-alanine ligase: PJJ26_03165.
* UDP-N-acetylmuramoyl-L-alanyl-D-glutamyl-6-carboxy-L-lysyl-D-alanyl-D-alanine + di-trans,poly-cis-Undecaprenyl phosphate => Undecaprenyl-diphospho-N-acetylmuramoyl-L-alanyl-D-glutamyl-meso-2,6-diaminopimeloyl-D-alanyl-D-alanine. UDP-N-acetylmuramoyl-L-alanyl-D-glutamyl-6-carboxy-L-lysyl-D-alanyl-D-alanine + di-trans,poly-cis-Undecaprenyl phosphate <=> UMP + Undecaprenyl-diphospho-N-acetylmuramoyl-L-alanyl-D-glutamyl-meso-2,6-diaminopimeloyl-D-alanyl-D-alanine (R05630, EC 2.7.8.13). Catalysed by phospho-N-acetylmuramoyl-pentapeptide-transferase: mraY.
* Undecaprenyl-diphospho-N-acetylmuramoyl-L-alanyl-D-glutamyl-meso-2,6-diaminopimeloyl-D-alanyl-D-alanine => Undecaprenyl-diphospho-N-acetylmuramoyl-(N-acetylglucosamine)-L-alanyl-D-glutamyl-meso-2,6-diaminopimeloyl-D-alanyl-D-alanine. Undecaprenyl-diphospho-N-acetylmuramoyl-L-alanyl-D-glutamyl-meso-2,6-diaminopimeloyl-D-alanyl-D-alanine + UDP-N-acetyl-alpha-D-glucosamine <=> Undecaprenyl-diphospho-N-acetylmuramoyl-(N-acetylglucosamine)-L-alanyl-D-glutamyl-meso-2,6-diaminopimeloyl-D-alanyl-D-alanine + UDP (R05032, EC 2.4.1.227). Catalysed by UDP-N-acetylglucosamine--N-acetylmuramyl-(pentapeptide) pyrophosphoryl-undecaprenol N-acetylglucosamine transferase: murG.
* UDP-N-acetyl-3-(1-carboxyvinyl)-D-glucosamine => UDP-N-acetylmuramate. UDP-N-acetylmuramate + NADP+ <=> UDP-N-acetyl-3-(1-carboxyvinyl)-D-glucosamine + NADPH + H+ (R03192, EC 1.3.1.98). Catalysed by UDP-N-acetylmuramate dehydrogenase: murB.
* D-Alanine <=> D-Alanyl-D-alanine. ATP + 2 D-Alanine <=> ADP + Orthophosphate + D-Alanyl-D-alanine (R01150, EC 6.3.2.4). Catalysed by D-alanine-D-alanine ligase: PJJ26_07235.
* di-trans,poly-cis-Undecaprenyl diphosphate => di-trans,poly-cis-Undecaprenyl phosphate. di-trans,poly-cis-Undecaprenyl diphosphate + H2O <=> di-trans,poly-cis-Undecaprenyl phosphate + Orthophosphate (R05627, EC 3.6.1.27). Catalysed by undecaprenyl-diphosphatase: PJJ26_02140; undecaprenyl-diphosphatase: PJJ26_03440.

Other genes on the map
* PJJ26_02000: peptidoglycan glycosyltransferase [K03588; EC 2.4.99.28]
* pbpC (PJJ26_06080): penicillin-binding protein 1C [K05367; EC 2.4.99.28]
* mrdA (PJJ26_11570): penicillin-binding protein 2 [K05515; EC 3.4.16.4]
* PJJ26_13170: penicillin-binding protein 1A [K05366; EC 2.4.99.28, 3.4.16.4]

Compounds on the reference map, across all species
UDP-N-acetyl-alpha-D-glucosamine; D-Alanine; trans,trans-Farnesyl diphosphate; UDP-N-acetylmuramoyl-L-alanyl-D-glutamate; D-Alanyl-D-alanine; UDP-N-acetylmuramate; UDP-N-acetylmuramoyl-L-alanine; di-trans,poly-cis-Undecaprenyl diphosphate; UDP-N-acetyl-3-(1-carboxyvinyl)-D-glucosamine; UDPMurNAc(oyl-L-Ala-D-gamma-Glu-L-Lys-D-Ala-D-Ala); MurAc(oyl-L-Ala-D-gamma-Glu-L-Lys-D-Ala-D-Ala)-diphospho-undecaprenol; UDP-N-acetylmuramoyl-L-alanyl-gamma-D-glutamyl-meso-2,6-diaminopimelate; UDP-N-acetylmuramoyl-L-alanyl-D-glutamyl-6-carboxy-L-lysyl-D-alanyl-D-alanine; UDP-N-acetylmuramoyl-L-alanyl-gamma-D-glutamyl-L-lysine; Undecaprenyl-diphospho-N-acetylmuramoyl-(N-acetylglucosamine)-L-alanyl-gamma-D-glutamyl-L-lysyl-D-alanyl-D-alanine; Undecaprenyl-diphospho-N-acetylmuramoyl-(N-acetylglucosamine)-L-alanyl-D-isoglutaminyl-L-lysyl-D-alanyl-D-alanine; Undecaprenyl-diphospho-N-acetylmuramoyl-(N-acetylglucosamine)-L-alanyl-D-isoglutaminyl-L-lysyl-(glycyl)5-D-alanyl-D-alanine; Crosslinked peptidoglycan; Undecaprenyl-diphospho-N-acetylmuramoyl-L-alanyl-D-glutamyl-meso-2,6-diaminopimeloyl-D-alanyl-D-alanine; Undecaprenyl-diphospho-N-acetylmuramoyl-(N-acetylglucosamine)-L-alanyl-D-glutamyl-meso-2,6-diaminopimeloyl-D-alanyl-D-alanine; Undecaprenyl-diphospho-N-acetylmuramoyl-(N-acetylglucosamine)-L-alanyl-D-isoglutaminyl-L-lysyl-(glycyl)-D-alanyl-D-alanine; Undecaprenyl-diphospho-N-acetylmuramoyl-(N-acetylglucosamine)-L-alanyl-D-isoglutaminyl-L-lysyl-(glycyl)3-D-alanyl-D-alanine; Undecaprenyl-diphospho-N-acetylmuramoyl-(N-acetylglucosamine)-L-alanyl-gamma-D-glutamyl-L-lysyl-(L-alanyl-L-alanyl)-D-alanyl-D-alanine; Undecaprenyl-diphospho-N-acetylmuramoyl-(N-acetylglucosamine)-L-alanyl-gamma-D-glutamyl-L-lysyl-(L-alanyl)-D-alanyl-D-alanine; di-trans,poly-cis-Undecaprenyl phosphate; di-trans,poly-cis-Undecaprenol; UDP-N-acetyl-alpha-D-muramoyl-L-alanyl-L-glutamate

Related pathways
* D-Amino acid metabolism; Amino sugar and nucleotide sugar metabolism; Terpenoid backbone biosynthesis
